L-serine biosynthesis in Sphingobacterium allocomposti

Class: Amino-acid biosynthesis. Proteins placed by automatic annotation (unreviewed entries).

Sub-pathway: L-serine from 3-phospho-D-glycerate
Step 2 of 3: phosphoserine transaminase (EC 2.6.1.52). Genes: serC (BC792_1109, A0A5S5DLJ7)
  O-phospho-L-serine + 2-oxoglutarate = 3-phosphooxypyruvate + L-glutamate [RHEA:14329]
  4-(phosphooxy)-L-threonine + 2-oxoglutarate = (R)-3-hydroxy-2-oxo-4-phosphooxybutanoate + L-glutamate [RHEA:16573]
